Organism: Acinetobacter rudis CIP 110305. Proteins placed by automatic annotation (unreviewed entries).

Sub-pathway: D-glyceraldehyde 3-phosphate and glycerone phosphate from D-glucose
Step 2 of 4: glucose-6-phosphate isomerase (EC 5.3.1.9). Genes: pgi (F945_03641, S3MN81)
  alpha-D-glucose 6-phosphate = beta-D-fructose 6-phosphate [RHEA:11816]
Step 4 of 4: fructose-bisphosphate aldolase (EC 4.1.2.13). Genes: F945_02405 (S3NXI0)
  beta-D-fructose 1,6-bisphosphate = D-glyceraldehyde 3-phosphate + dihydroxyacetone phosphate [RHEA:14729]

Sub-pathway: D-glyceraldehyde 3-phosphate from glycerone phosphate
Step 1 of 1: triose-phosphate isomerase (EC 5.3.1.1). Genes: tpiA (F945_03440, S3N7Y0)
  D-glyceraldehyde 3-phosphate = dihydroxyacetone phosphate [RHEA:18585]

Sub-pathway: pyruvate from D-glyceraldehyde 3-phosphate
Step 2 of 5: phosphoglycerate kinase (EC 2.7.2.3). Genes: pgk (F945_02407, S3MYA3)
  (2R)-3-phosphoglycerate + ATP = (2R)-3-phospho-glyceroyl phosphate + ADP [RHEA:14801]
Step 3 of 5: phosphoglycerate mutase (2,3-diphosphoglycerate-dependent) (EC 5.4.2.11); phosphoglycerate mutase (2,3-diphosphoglycerate-independent) (EC 5.4.2.12). Genes: gpmI (F945_00258, S3P5C5)
  (2R)-2-phosphoglycerate = (2R)-3-phosphoglycerate [RHEA:15901]
Step 4 of 5: phosphopyruvate hydratase (EC 4.2.1.11). Genes: eno (F945_02370, S3NCE4)
  (2R)-2-phosphoglycerate = phosphoenolpyruvate + H2O [RHEA:10164]

Pathway: glycolysis (carbohydrate degradation) in Acinetobacter rudis CIP 110305.
